Glycosylphosphatidylinositol-anchor biosynthesis in Luteibacter yeojuensis

Class: Glycolipid biosynthesis. Proteins placed by automatic annotation (unreviewed entries).

Other members. Genes: VI08_13480 (A0A0F3KKD5)
